One subsystem of AGORA2 Ruminococcus albus 8, a genome-scale metabolic model of Ruminococcus albus 8, version 2.01: 16 reactions and 21 genes.

- L-aspartate + ATP → 4-Phospho-L-aspartate + ADP in the cytosol. aspartate kinase, irreversible, encoded by 246199.4.2340.peg.
- L-Aspartate 4-semialdehyde + NADP+ + phosphate ⇌ 4-Phospho-L-aspartate + H+ + NADPH in the cytosol. aspartate-semialdehyde dehydrogenase (EC 1.2.1.11), encoded by 246199.4.2790_2.peg. MetaNetX MNXR832.
- Choline + NAD+ → betaine aldehyde + H+ + NADH in the cytosol. choline dehydrogenase (EC 1.1.1.-, 1.1.1.1), encoded by CUS_RS07055 or WP_002848737.1 or CUS_RS07305 or CUS_RS15840. Rhea 33054; KEGG R08557; MetaNetX MNXR96697.
- creatine + H2O ⇌ Sarcosine + Urea in the cytosol. Creatine amidinohydrolase, encoded by CUS_RS13795.
- S-Aminomethyldihydrolipoylprotein + 5,6,7,8-Tetrahydrofolate → Dihydrolipolprotein + 5,10-Methylenetetrahydrofolate + Ammonium in the cytosol. glycine cleavage complex (EC 2.1.2.10), encoded by CUS_RS11830 or WP_037277240.1. MetaNetX MNXR82977.
- L-serine + 5,6,7,8-Tetrahydrofolate ⇌ Glycine + H2O + 5,10-Methylenetetrahydrofolate in the cytosol. Glycine Hydroxymethyltransferase, Reversible (EC 2.1.2.1), encoded by 246199.4.1569.peg. Rhea 15484; KEGG R00945; MetaNetX MNXR100142.
- H+ + 3-hydroxypyruvate + NADH ⇌ D-glycerate + NAD+ in the cytosol. glycerate dehydrogenase (EC 1.1.1.29), encoded by WP_002849733.1. MetaNetX MNXR2769.
- L-homoserine + NAD+ ⇌ L-Aspartate 4-semialdehyde + H+ + NADH in the cytosol. homoserine dehydrogenase (NADH) (EC 1.1.1.3), encoded by 246199.4.3309.peg. MetaNetX MNXR3044.
- L-homoserine + NADP+ ⇌ L-Aspartate 4-semialdehyde + H+ + NADPH in the cytosol. homoserine dehydrogenase (NADPH) (EC 1.1.1.3), encoded by 246199.4.3309.peg. MetaNetX MNXR3045.
- ATP + L-homoserine → ADP + H+ + O-phosphonato-L-homoserine(2-) in the cytosol. homoserine kinase (EC 2.7.1.39), encoded by 246199.4.1545_6.peg or 246199.4.3441_6.peg. Rhea 13988; KEGG R01771; MetaNetX MNXR100737.
- H2O + O-phosphonato-L-homoserine(2-) → phosphate + L-threonine in the cytosol. Threonine Synthase (EC 4.2.3.1), encoded by 246199.4.39.peg. KEGG R01466; MetaNetX MNXR104846.
- L-threonine → 2-Oxobutanoate + Ammonium in the cytosol. L-Threonine Deaminase (EC 4.3.1.19), encoded by 246199.4.898_1.peg. KEGG R00996; MetaNetX MNXR104714.
- 3-Phospho-D-glycerate + NAD+ ⇌ 3-phosphonatooxypyruvate(3-) + H+ + NADH in the cytosol. 3-Phospho-D-glycerateNAD+ 2-oxidoreductase (EC 1.1.1.95), encoded by 246199.4.1453.peg or 246199.4.3771.peg. MetaNetX MNXR4184.
- 3-phosphonatooxypyruvate(3-) + L-glutamate → 2-Oxoglutarate + O-Phospho-L-serine in the cytosol. Phosphoserine Transaminase (EC 2.6.1.52), encoded by 246199.4.1783_5.peg or 246199.4.3769_2.peg. Rhea 14332; KEGG R04173; MetaNetX MNXR103225.
- H2O + O-Phospho-L-serine → phosphate + L-serine in the cytosol. Phosphoserine Phosphatase (L-Serine) (EC 3.1.3.3), no gene assigned. Rhea 21211; KEGG R00582; MetaNetX MNXR103260.
- Hydrogen sulfide + L-serine → L-cysteine + H2O in the cytosol. L-Serine hydro-lyase (adding homocysteine), encoded by CUS_RS13380. MetaNetX MNXR35532.

Genes: 246199.4.2790_2.peg, 246199.4.2340.peg, CUS_RS07055, WP_002848737.1, CUS_RS07305, CUS_RS15840, CUS_RS13795, CUS_RS13380, CUS_RS11830, WP_037277240.1, 246199.4.1569.peg, WP_002849733.1, 246199.4.3309.peg, 246199.4.1545_6.peg, 246199.4.3441_6.peg, 246199.4.1453.peg, 246199.4.3771.peg, 246199.4.1783_5.peg, 246199.4.3769_2.peg, 246199.4.898_1.peg, 246199.4.39.peg

Subsystem: Glycine, serine, alanine, and threonine metabolism